Pathway: Selenocompound metabolism - Elizabethkingia miricola
KEGG pathway elb00450
Organism: Elizabethkingia miricola (Prokaryotes > Bacteria > Bacteroidota > Elizabethkingia)
Projected from a reference pathway through KEGG orthologs, so not all of it need apply to this organism.
Class: Metabolism > Metabolism of other amino acids

[Reactions]
  L-Selenocysteine => L-Alanine + Hydrogen selenide. L-Selenocysteine + Reduced acceptor <=> Hydrogen selenide + L-Alanine + Acceptor (R03599, EC 4.4.1.16). Catalysed by cysteine desulfurase / selenocysteine lyase: csd (VO54_02717).
  Selenate => Adenylyl selenate. ATP + Selenate <=> Diphosphate + Adenylyl selenate (R04929, EC 2.7.7.4). Catalysed by sulfate adenylyltransferase subunit 1: cysNC (VO54_03377); sulfate adenylyltransferase subunit 2: cysD (VO54_03376).
  L-Selenocystathionine => Selenohomocysteine. L-Selenocystathionine + H2O <=> Selenohomocysteine + Ammonia + Pyruvate (R04941, EC 4.4.1.13). Catalysed by cysteine-S-conjugate beta-lyase: metC (VO54_01304).
  Selenohomocysteine => L-Selenomethionine. Selenohomocysteine + 5-Methyltetrahydropteroyltri-L-glutamate <=> L-Selenomethionine + Tetrahydropteroyltri-L-glutamate (R09365, EC 2.1.1.13, 2.1.1.14). Catalysed by 5-methyltetrahydrofolate--homocysteine methyltransferase: metH_1 (VO54_03045), metH_2 (VO54_03047); 5-methyltetrahydropteroyltriglutamate--homocysteine methyltransferase: metE (VO54_01616).
  L-Selenomethionine => Selenomethionyl-tRNA(Met). ATP + L-Selenomethionine + tRNA(Met) <=> AMP + Diphosphate + Selenomethionyl-tRNA(Met) (R04773, EC 6.1.1.10). Catalysed by methionyl-tRNA synthetase: metG (VO54_00299).
  Selenite => Hydrogen selenide. Hydrogen selenide + 3 NADP+ + 3 H2O <=> Selenite + 3 NADPH + 5 H+ (R03596, EC 1.8.1.9). Catalysed by thioredoxin reductase (NADPH): trxB_1 (VO54_01562), VO54_01585.
  Methylselenic acid => Methaneselenol. 2 NADPH + 2 H+ + Methylselenic acid <=> 2 NADP+ + 2 H2O + Methaneselenol (R09372, EC 1.8.1.9). Catalysed by thioredoxin reductase (NADPH): trxB_1, VO54_01585.
